Organism: Rattus norvegicus (translated from human by orthology)
Evidence: text mining, prediction, high-throughput screens or automatic expansion of pathway diagrams; not curated as such by hand

Text-mined or predicted regulation:
Transcription factors without a cited paper, each regulates transcription of [this gene product]: A0A8I5ZMQ8, Egr1, Epas1, Esr1, Ets1, Fos, Gata2, Hnf4a, Tfap2c [PAZAR, DoRothEA confidence D]; Mbd1 [ReMap, DoRothEA confidence D]

Target: Sema4f
Identifier: Q9Z143
Protein name: Semaphorin-4F